(R,R)-butane-2,3-diol biosynthesis in Aspergillus transmontanensis

Class: Polyol metabolism. Proteins placed by automatic annotation (unreviewed entries).

Sub-pathway: (R,R)-butane-2,3-diol from pyruvate
Step 2 of 3: acetolactate decarboxylase (EC 4.1.1.5). Genes: BDV41DRAFT_533298 (A0A5N6W1E3)
  (2S)-2-acetolactate + H(+) = (R)-acetoin + CO2 [RHEA:21580]
